One subsystem of 1852364.3 (emmamglass/ProbioticsAndWomensHealth), a genome-scale metabolic model of Enterococcus timonensis: 8 reactions and 13 genes.
The model file names no subsystems; reactions are grouped by the subsystem or pathway that their identifiers have in BiGG, VMH, KEGG or MetaCyc, so a group may be only a fragment of its pathway.
The model names genes by KEGG entries, such as cpy:Cphy_1936. These are probably homologs, not this organism's own genes.

- 2,3-Di-O-acyl-1-O-(6-O-alpha-D-galactosyl-beta-D-galactosyl)-D- glycerol + H2O <-> MGDG + alpha-D-Galactose in the cytosol. Digalactosyl-diacylglycerol galactohydrolase (EC 3.2.1.22), encoded by cpy:Cphy_1936 or jeh:EJN90_02040.
- Triglyceride + H2O <-> 1,2-Diacyl-sn-glycerol + Fatty acid + H+ in the cytosol. Triacylglycerol acylhydrolase (EC 3.1.1.3), encoded by pmq:PM3016_4011.
- Diglucosyl-diacylglycerol + Phosphatidylglycerol <-> Glycerophosphoglycoglycerolipid + 1,2-Diacyl-sn-glycerol in the cytosol. Phosphatidylglycerol:Membrane-Derived-Oligosaccharide-D-Glucose Glycerophosphotransferase (EC 2.7.8.20), encoded by eft:M395_05100 or orn:DV701_17895 or grc:GI584_13130 or prt:AUC31_05820.
- 1,2-Diacyl-sn-glycerol + ATP <-> 1,2-diacyl-sn-glycerol 3-phosphate + ADP + H+ in the cytosol. ATP:1,2-diacylglycerol 3-phosphotransferase (EC 2.7.1.107), encoded by vcp:H9L18_02920 or apr:Apre_0330 or esg:EsVE80_13180.
- H2O + 1,2-Diacyl-sn-glycerol <-> Glyceride + Carboxylic acid + H+ in the cytosol. Diacylglycerol Acylhydrolase (EC 3.1.1.3, 3.1.1.79), encoded by pmq:PM3016_4011.
- H2O + Glyceride <-> Carboxylic acid + H+ + Glycerol in the cytosol. Monoacylglycerol Acylhydrolase (EC 3.1.1.23, 3.1.1.79), encoded by dmt:DESME_01210.
- ATP + Glycerol <-> ADP + H+ + Glycerol-3-phosphate in the cytosol. ATP:glycerol 3-phosphotransferase (EC 2.7.1.30), encoded by scp:HMPREF0833_10381.
- Glycerol-3-phosphate + H2O -> Glycerol + Phosphate in the cytosol. Sn-Glycerol-3-Phosphate Phosphohydrolase (EC 3.1.3.21), encoded by dca:Desca_2710.

Genes: vcp:H9L18_02920, apr:Apre_0330, esg:EsVE80_13180, dca:Desca_2710, cpy:Cphy_1936, jeh:EJN90_02040, scp:HMPREF0833_10381, pmq:PM3016_4011, eft:M395_05100, orn:DV701_17895, grc:GI584_13130, prt:AUC31_05820, dmt:DESME_01210

Subsystem: Glycerolipid metabolism